Organism: Streptomyces fagopyri. Proteins placed by automatic annotation (unreviewed entries).

Sub-pathway: acetoacetate and fumarate from L-phenylalanine
Step 4 of 6: homogentisate 1,2-dioxygenase (EC 1.13.11.5). Genes: hmgA (GFH48_31740, A0A5Q0LLG0)
  homogentisate + O2 = 4-maleylacetoacetate + H(+) [RHEA:15449]

Not placed at a step:
Other members. Genes: fahA (GFH48_17865, A0A5Q0LD75)

Pathway: L-phenylalanine degradation (amino-acid degradation) in Streptomyces fagopyri.
